MapMan bin: RNA processing > organelle machinery > RNA modification > C-to-U RNA editing > PPR-type RNA editing factor activities > RNA editing factor (CLB19)
Species: Arabidopsis thaliana
Database: MapMan bin assignment (MapMan store resource 532)
Identifier: 16.6.2.2.4.41
Parent bin: RNA processing > organelle machinery > RNA modification > C-to-U RNA editing > PPR-type RNA editing factor activities

Genes assigned to this bin (1):
- PDE247 (Tetratricopeptide repeat (TPR)-like superfamily protein)
